Organism: Homo sapiens
Evidence: text mining, prediction, high-throughput screens or automatic expansion of pathway diagrams; not curated as such by hand

Text-mined or predicted regulation:
Transcription factors without a cited paper, each regulates transcription of [this gene product]: CEBPA, CTCF, E2F4, EGR1, ESR1, ETS1, FOXA1, GATA2, GATA3, MITF, STAT1, TFAP2C [PAZAR, DoRothEA confidence D]; E2F1 [RegNetwork, TRED, DoRothEA confidence D]; HNF4A [HOCOMOCO, JASPAR, PAZAR, DoRothEA confidence C]

Target: CCDC93
Identifier: Q567U6
Protein name: Coiled-coil domain-containing protein 93